A KEGG organism pathway
Organism: Aquella oligotrophica (Prokaryotes > Bacteria > Betaproteobacteria > Aquella)
Projected from a reference pathway through KEGG orthologs, so not all of it need apply to this organism.

## Reaction sequence 1
(1) Acetyl-[acyl-carrier protein] + Malonyl-[acyl-carrier protein] => Acetoacetyl-[acp]. Acetyl-[acyl-carrier protein] + Malonyl-[acyl-carrier protein] <=> Acetoacetyl-[acp] + CO2 + Acyl-carrier protein (R04355, EC 2.3.1.179). Catalysed by 3-oxoacyl-[acyl-carrier-protein] synthase II: fabF (CUN60_12125).
(2) Acetoacetyl-[acp] <=> (3R)-3-Hydroxybutanoyl-[acyl-carrier protein]. (3R)-3-Hydroxybutanoyl-[acyl-carrier protein] + NADP+ <=> Acetoacetyl-[acp] + NADPH + H+ (R04533, EC 1.1.1.100). Catalysed by 3-oxoacyl-[acyl-carrier protein] reductase: fabG (CUN60_03940).
(3) (3R)-3-Hydroxybutanoyl-[acyl-carrier protein] <=> But-2-enoyl-[acyl-carrier protein]. (3R)-3-Hydroxybutanoyl-[acyl-carrier protein] <=> But-2-enoyl-[acyl-carrier protein] + H2O (R04428, EC 4.2.1.59). Catalysed by 3-hydroxyacyl-[acyl-carrier-protein] dehydratase: fabZ (CUN60_09695).
(4) But-2-enoyl-[acyl-carrier protein] <=> Butyryl-[acp]. Butyryl-[acp] + NAD+ <=> But-2-enoyl-[acyl-carrier protein] + NADH + H+ (R04429, EC 1.3.1.9). Catalysed by enoyl-[acyl-carrier protein] reductase I: CUN60_04740. Alternatively: Butyryl-[acp] + NADP+ <=> But-2-enoyl-[acyl-carrier protein] + NADPH + H+ (R04430, EC 1.3.1.10). Catalysed by enoyl-[acyl-carrier protein] reductase I: CUN60_04740.
(5) Butyryl-[acp] + Malonyl-[acyl-carrier protein] => 3-Oxohexanoyl-[acp]. Butyryl-[acp] + Malonyl-[acyl-carrier protein] <=> 3-Oxohexanoyl-[acp] + CO2 + Acyl-carrier protein (R04952, EC 2.3.1.179). Catalysed by 3-oxoacyl-[acyl-carrier-protein] synthase II: fabF.
(6) 3-Oxohexanoyl-[acp] <=> (3R)-3-Hydroxyhexanoyl-[acyl-carrier protein]. (3R)-3-Hydroxyhexanoyl-[acyl-carrier protein] + NADP+ <=> 3-Oxohexanoyl-[acp] + NADPH + H+ (R04953, EC 1.1.1.100). Catalysed by 3-oxoacyl-[acyl-carrier protein] reductase: fabG.
(7) (3R)-3-Hydroxyhexanoyl-[acyl-carrier protein] <=> trans-Hex-2-enoyl-[acp]. (3R)-3-Hydroxyhexanoyl-[acyl-carrier protein] <=> trans-Hex-2-enoyl-[acp] + H2O (R04954, EC 4.2.1.59). Catalysed by 3-hydroxyacyl-[acyl-carrier-protein] dehydratase: fabZ.
(8) trans-Hex-2-enoyl-[acp] <=> Hexanoyl-[acp]. Hexanoyl-[acp] + NAD+ <=> trans-Hex-2-enoyl-[acp] + NADH + H+ (R04955, EC 1.3.1.9). Catalysed by enoyl-[acyl-carrier protein] reductase I: CUN60_04740. Alternatively: Hexanoyl-[acp] + NADP+ <=> trans-Hex-2-enoyl-[acp] + NADPH + H+ (R04956, EC 1.3.1.10). Catalysed by enoyl-[acyl-carrier protein] reductase I: CUN60_04740.
(9) Hexanoyl-[acp] + Malonyl-[acyl-carrier protein] => 3-Oxooctanoyl-[acp]. Hexanoyl-[acp] + Malonyl-[acyl-carrier protein] <=> 3-Oxooctanoyl-[acp] + CO2 + Acyl-carrier protein (R04957, EC 2.3.1.179). Catalysed by 3-oxoacyl-[acyl-carrier-protein] synthase II: fabF.
(10) 3-Oxooctanoyl-[acp] <=> (3R)-3-Hydroxyoctanoyl-[acyl-carrier protein]. (3R)-3-Hydroxyoctanoyl-[acyl-carrier protein] + NADP+ <=> 3-Oxooctanoyl-[acp] + NADPH + H+ (R04536, EC 1.1.1.100). Catalysed by 3-oxoacyl-[acyl-carrier protein] reductase: fabG.
(11) (3R)-3-Hydroxyoctanoyl-[acyl-carrier protein] <=> trans-Oct-2-enoyl-[acp]. (3R)-3-Hydroxyoctanoyl-[acyl-carrier protein] <=> trans-Oct-2-enoyl-[acp] + H2O (R04537, EC 4.2.1.59). Catalysed by 3-hydroxyacyl-[acyl-carrier-protein] dehydratase: fabZ.
(12) trans-Oct-2-enoyl-[acp] <=> Octanoyl-[acp]. Octanoyl-[acp] + NAD+ <=> trans-Oct-2-enoyl-[acp] + NADH + H+ (R04958, EC 1.3.1.9). Catalysed by enoyl-[acyl-carrier protein] reductase I: CUN60_04740. Alternatively: Octanoyl-[acp] + NADP+ <=> trans-Oct-2-enoyl-[acp] + NADPH + H+ (R04959, EC 1.3.1.10). Catalysed by enoyl-[acyl-carrier protein] reductase I: CUN60_04740.
(13) Octanoyl-[acp] + Malonyl-[acyl-carrier protein] => 3-Oxodecanoyl-[acp]. Octanoyl-[acp] + Malonyl-[acyl-carrier protein] <=> 3-Oxodecanoyl-[acp] + CO2 + Acyl-carrier protein (R04960, EC 2.3.1.179). Catalysed by 3-oxoacyl-[acyl-carrier-protein] synthase II: fabF.
(14) 3-Oxodecanoyl-[acp] <=> (3R)-3-Hydroxydecanoyl-[acyl-carrier protein]. (3R)-3-Hydroxydecanoyl-[acyl-carrier protein] + NADP+ <=> 3-Oxodecanoyl-[acp] + NADPH (R04534, EC 1.1.1.100). Catalysed by 3-oxoacyl-[acyl-carrier protein] reductase: fabG.
(15) (3R)-3-Hydroxydecanoyl-[acyl-carrier protein] <=> trans-Dec-2-enoyl-[acp]. (3R)-3-Hydroxydecanoyl-[acyl-carrier protein] <=> trans-Dec-2-enoyl-[acp] + H2O (R04535, EC 4.2.1.59). Catalysed by 3-hydroxyacyl-[acyl-carrier-protein] dehydratase: fabZ.
(16) trans-Dec-2-enoyl-[acp] <=> Decanoyl-[acp]. Decanoyl-[acp] + NAD+ <=> trans-Dec-2-enoyl-[acp] + NADH + H+ (R04961, EC 1.3.1.9). Catalysed by enoyl-[acyl-carrier protein] reductase I: CUN60_04740. Alternatively: Decanoyl-[acp] + NADP+ <=> trans-Dec-2-enoyl-[acp] + NADPH + H+ (R04962, EC 1.3.1.10). Catalysed by enoyl-[acyl-carrier protein] reductase I: CUN60_04740.
(17) Decanoyl-[acp] + Malonyl-[acyl-carrier protein] => 3-Oxododecanoyl-[acp]. Decanoyl-[acp] + Malonyl-[acyl-carrier protein] <=> 3-Oxododecanoyl-[acp] + CO2 + Acyl-carrier protein (R04963, EC 2.3.1.179). Catalysed by 3-oxoacyl-[acyl-carrier-protein] synthase II: fabF.
(18) 3-Oxododecanoyl-[acp] <=> (3R)-3-Hydroxydodecanoyl-[acyl-carrier protein]. (3R)-3-Hydroxydodecanoyl-[acyl-carrier protein] + NADP+ <=> 3-Oxododecanoyl-[acp] + NADPH + H+ (R04964, EC 1.1.1.100). Catalysed by 3-oxoacyl-[acyl-carrier protein] reductase: fabG.
(19) (3R)-3-Hydroxydodecanoyl-[acyl-carrier protein] <=> trans-Dodec-2-enoyl-[acp]. (3R)-3-Hydroxydodecanoyl-[acyl-carrier protein] <=> trans-Dodec-2-enoyl-[acp] + H2O (R04965, EC 4.2.1.59). Catalysed by 3-hydroxyacyl-[acyl-carrier-protein] dehydratase: fabZ.
(20) trans-Dodec-2-enoyl-[acp] <=> Dodecanoyl-[acyl-carrier protein]. Dodecanoyl-[acyl-carrier protein] + NAD+ <=> trans-Dodec-2-enoyl-[acp] + NADH + H+ (R04724, EC 1.3.1.9). Catalysed by enoyl-[acyl-carrier protein] reductase I: CUN60_04740. Alternatively: Dodecanoyl-[acyl-carrier protein] + NADP+ <=> trans-Dodec-2-enoyl-[acp] + NADPH + H+ (R04725, EC 1.3.1.10). Catalysed by enoyl-[acyl-carrier protein] reductase I: CUN60_04740.
(21) Dodecanoyl-[acyl-carrier protein] + Malonyl-[acyl-carrier protein] => 3-Oxotetradecanoyl-[acp]. Dodecanoyl-[acyl-carrier protein] + Malonyl-[acyl-carrier protein] <=> 3-Oxotetradecanoyl-[acp] + CO2 + Acyl-carrier protein (R04726, EC 2.3.1.179). Catalysed by 3-oxoacyl-[acyl-carrier-protein] synthase II: fabF.
(22) 3-Oxotetradecanoyl-[acp] <=> (3R)-3-Hydroxytetradecanoyl-[acyl-carrier protein]. (3R)-3-Hydroxytetradecanoyl-[acyl-carrier protein] + NADP+ <=> 3-Oxotetradecanoyl-[acp] + NADPH + H+ (R04566, EC 1.1.1.100). Catalysed by 3-oxoacyl-[acyl-carrier protein] reductase: fabG.
(23) (3R)-3-Hydroxytetradecanoyl-[acyl-carrier protein] <=> trans-Tetradec-2-enoyl-[acp]. (3R)-3-Hydroxytetradecanoyl-[acyl-carrier protein] <=> trans-Tetradec-2-enoyl-[acp] + H2O (R04568, EC 4.2.1.59). Catalysed by 3-hydroxyacyl-[acyl-carrier-protein] dehydratase: fabZ.
(24) trans-Tetradec-2-enoyl-[acp] <=> Tetradecanoyl-[acp]. Tetradecanoyl-[acp] + NAD+ <=> trans-Tetradec-2-enoyl-[acp] + NADH + H+ (R04966, EC 1.3.1.9). Catalysed by enoyl-[acyl-carrier protein] reductase I: CUN60_04740. Alternatively: Tetradecanoyl-[acp] + NADP+ <=> trans-Tetradec-2-enoyl-[acp] + NADPH + H+ (R04967, EC 1.3.1.10). Catalysed by enoyl-[acyl-carrier protein] reductase I: CUN60_04740.
(25) Tetradecanoyl-[acp] + Malonyl-[acyl-carrier protein] => 3-Oxohexadecanoyl-[acp]. Tetradecanoyl-[acp] + Malonyl-[acyl-carrier protein] <=> 3-Oxohexadecanoyl-[acp] + CO2 + Acyl-carrier protein (R04968, EC 2.3.1.179). Catalysed by 3-oxoacyl-[acyl-carrier-protein] synthase II: fabF.
(26) 3-Oxohexadecanoyl-[acp] <=> (3R)-3-Hydroxypalmitoyl-[acyl-carrier protein]. (3R)-3-Hydroxypalmitoyl-[acyl-carrier protein] + NADP+ <=> 3-Oxohexadecanoyl-[acp] + NADPH + H+ (R04543, EC 1.1.1.100). Catalysed by 3-oxoacyl-[acyl-carrier protein] reductase: fabG.
(27) (3R)-3-Hydroxypalmitoyl-[acyl-carrier protein] <=> trans-Hexadec-2-enoyl-[acp]. (3R)-3-Hydroxypalmitoyl-[acyl-carrier protein] <=> trans-Hexadec-2-enoyl-[acp] + H2O (R04544, EC 4.2.1.59). Catalysed by 3-hydroxyacyl-[acyl-carrier-protein] dehydratase: fabZ.
(28) trans-Hexadec-2-enoyl-[acp] <=> Hexadecanoyl-[acp]. Hexadecanoyl-[acp] + NAD+ <=> trans-Hexadec-2-enoyl-[acp] + NADH + H+ (R04969, EC 1.3.1.9). Catalysed by enoyl-[acyl-carrier protein] reductase I: CUN60_04740. Alternatively: Hexadecanoyl-[acp] + NADP+ <=> trans-Hexadec-2-enoyl-[acp] + NADPH + H+ (R04970, EC 1.3.1.10). Catalysed by enoyl-[acyl-carrier protein] reductase I: CUN60_04740.

## Reaction sequence 2 (genes listed for only part of it)
(1) Acetyl-CoA <=> Malonyl-CoA. ATP + Acetyl-CoA + HCO3- <=> ADP + Orthophosphate + Malonyl-CoA (R00742, EC 6.4.1.2). Catalysed by acetyl-CoA carboxylase, biotin carboxylase subunit: accC (CUN60_05955); acetyl-CoA carboxylase carboxyl transferase subunit alpha: CUN60_03860; acetyl-CoA carboxylase carboxyl transferase subunit beta: CUN60_05395; acetyl-CoA carboxylase biotin carboxyl carrier protein: CUN60_05960.
(2) Malonyl-CoA => Malonyl-[acyl-carrier protein]. Malonyl-CoA + Acyl-carrier protein <=> CoA + Malonyl-[acyl-carrier protein] (R01626, EC 2.3.1.39). Catalysed by [acyl-carrier-protein] S-malonyltransferase: fabD (CUN60_03935), CUN60_06715.
(3) From the substrate of step 1: Acetyl-CoA => Acetyl-[acyl-carrier protein]. Reaction R01624. No gene is listed for this step.
(4) Acetyl-[acyl-carrier protein] + Malonyl-[acyl-carrier protein] => Acetoacetyl-[acp]. Reaction R04355 (fabF), as in step 1 of reaction sequence 1.
* Alternative to steps 3-4: Acetyl-CoA + Malonyl-[acyl-carrier protein] => Acetoacetyl-[acp]. Acetyl-CoA + Malonyl-[acyl-carrier protein] <=> Acetoacetyl-[acp] + CoA + CO2 (R10707, EC 2.3.1.180). Catalysed by 3-oxoacyl-[acyl-carrier-protein] synthase III: CUN60_03930.

## Further reactions
* Hexadecanoic acid => Palmitoyl-CoA. ATP + Hexadecanoic acid + CoA <=> AMP + Palmitoyl-CoA + Diphosphate (R01280, EC 6.2.1.3). Catalysed by long-chain-fatty-acid---CoA ligase: CUN60_10860, CUN60_12520, CUN60_00615.
* Acyl-[acyl-carrier protein] + Malonyl-[acyl-carrier protein] => 3-Oxoacyl-[acyl-carrier protein]. Acyl-[acyl-carrier protein] + Malonyl-[acyl-carrier protein] <=> 3-Oxoacyl-[acyl-carrier protein] + CO2 + Acyl-carrier protein (R02768, EC 2.3.1.179). Catalysed by 3-oxoacyl-[acyl-carrier-protein] synthase II: fabF.
* 3-Oxoacyl-[acyl-carrier protein] <=> (3R)-3-Hydroxyacyl-[acyl-carrier protein]. (3R)-3-Hydroxyacyl-[acyl-carrier protein] + NADP+ <=> 3-Oxoacyl-[acyl-carrier protein] + NADPH + H+ (R02767, EC 1.1.1.100). Catalysed by 3-oxoacyl-[acyl-carrier protein] reductase: fabG.
* (3R)-3-Hydroxyacyl-[acyl-carrier protein] <=> trans-2,3-Dehydroacyl-[acyl-carrier protein]. (3R)-3-Hydroxyacyl-[acyl-carrier protein] <=> trans-2,3-Dehydroacyl-[acyl-carrier protein] + H2O (R10208, EC 4.2.1.59). Catalysed by 3-hydroxyacyl-[acyl-carrier-protein] dehydratase: fabZ.
* trans-2,3-Dehydroacyl-[acyl-carrier protein] <=> Acyl-[acyl-carrier protein]. Acyl-[acyl-carrier protein] + NAD+ <=> trans-2,3-Dehydroacyl-[acyl-carrier protein] + NADH + H+ (R01403, EC 1.3.1.9). Catalysed by enoyl-[acyl-carrier protein] reductase I: CUN60_04740.
* trans-2,3-Dehydroacyl-[acyl-carrier protein] <=> Acyl-[acyl-carrier protein]. Acyl-[acyl-carrier protein] + NADP+ <=> trans-2,3-Dehydroacyl-[acyl-carrier protein] + NADPH + H+ (R01404, EC 1.3.1.10). Catalysed by enoyl-[acyl-carrier protein] reductase I: CUN60_04740.
* Hexadecanoyl-[acp] + Malonyl-[acyl-carrier protein] => 3-Oxostearoyl-[acp]. Hexadecanoyl-[acp] + Malonyl-[acyl-carrier protein] <=> 3-Oxostearoyl-[acp] + Acyl-carrier protein + CO2 (R07762, EC 2.3.1.179). Catalysed by 3-oxoacyl-[acyl-carrier-protein] synthase II: fabF.
* 3-Oxostearoyl-[acp] <=> (3R)-3-Hydroxyoctadecanoyl-[acyl-carrier protein]. 3-Oxostearoyl-[acp] + NADPH + H+ <=> (3R)-3-Hydroxyoctadecanoyl-[acyl-carrier protein] + NADP+ (R07763, EC 1.1.1.100). Catalysed by 3-oxoacyl-[acyl-carrier protein] reductase: fabG.
* (3R)-3-Hydroxyoctadecanoyl-[acyl-carrier protein] <=> (2E)-Octadecenoyl-[acp]. (3R)-3-Hydroxyoctadecanoyl-[acyl-carrier protein] <=> (2E)-Octadecenoyl-[acp] + H2O (R07764, EC 2.3.1.-, 4.2.1.-). Catalysed by 3-hydroxyacyl-[acyl-carrier-protein] dehydratase: fabZ.
* (2E)-Octadecenoyl-[acp] <=> Octadecanoyl-[acyl-carrier protein]. (2E)-Octadecenoyl-[acp] + NADH + H+ <=> Octadecanoyl-[acyl-carrier protein] + NAD+ (R07765, EC 1.3.1.9). Catalysed by enoyl-[acyl-carrier protein] reductase I: CUN60_04740.
* Long-chain fatty acid => Long-chain acyl-CoA. ATP + Long-chain fatty acid + CoA <=> AMP + Diphosphate + Long-chain acyl-CoA (R00390, EC 6.2.1.3). Catalysed by long-chain-fatty-acid---CoA ligase: CUN60_10860, CUN60_12520, CUN60_00615.

## Other genes on the map
* CUN60_05975: acyl carrier protein [K02078]

## Compounds on the reference map, across all species
Acetyl-CoA; Malonyl-CoA; Palmitoyl-CoA; Acyl-[acyl-carrier protein]; Acyl-carrier protein; Hexadecanoic acid; Malonate; Long-chain fatty acid; 3-Oxoacyl-[acyl-carrier protein]; trans-2,3-Dehydroacyl-[acyl-carrier protein]; (9Z)-Octadecenoic acid; Oleoyl-[acyl-carrier protein]; Malonyl-[acyl-carrier protein]; (3R)-3-Hydroxyacyl-[acyl-carrier protein]; Octadecanoic acid; Decanoic acid; Dodecanoic acid; Long-chain acyl-CoA; Acetyl-[acyl-carrier protein]; Octadecanoyl-[acyl-carrier protein]; cis-Dec-3-enoyl-[acp]; But-2-enoyl-[acyl-carrier protein]; (3R)-3-Hydroxybutanoyl-[acyl-carrier protein]; (3R)-3-Hydroxydecanoyl-[acyl-carrier protein]; (3R)-3-Hydroxyoctanoyl-[acyl-carrier protein]; (3R)-3-Hydroxypalmitoyl-[acyl-carrier protein]; (3R)-3-Hydroxytetradecanoyl-[acyl-carrier protein]; Dodecanoyl-[acyl-carrier protein]; Acetoacetyl-[acp]; Butyryl-[acp]; 3-Oxohexanoyl-[acp]; (3R)-3-Hydroxyhexanoyl-[acyl-carrier protein]; trans-Hex-2-enoyl-[acp]; Hexanoyl-[acp]; 3-Oxooctanoyl-[acp]; trans-Oct-2-enoyl-[acp]; Octanoyl-[acp]; 3-Oxodecanoyl-[acp]; trans-Dec-2-enoyl-[acp]; Decanoyl-[acp]; 3-Oxododecanoyl-[acp]; (3R)-3-Hydroxydodecanoyl-[acyl-carrier protein]; trans-Dodec-2-enoyl-[acp]; 3-Oxotetradecanoyl-[acp]; trans-Tetradec-2-enoyl-[acp]; Tetradecanoyl-[acp]; 3-Oxohexadecanoyl-[acp]; trans-Hexadec-2-enoyl-[acp]; Hexadecanoyl-[acp]; Octanoic acid; Tetradecanoic acid; (9Z)-Hexadecenoic acid; 3-Oxostearoyl-[acp]; (3R)-3-Hydroxyoctadecanoyl-[acyl-carrier protein]; (2E)-Octadecenoyl-[acp]; Hexadecenoyl-[acyl-carrier protein]; Long-chain acyl-[acyl-carrier protein]; n-7 Unsaturated acyl-[acyl-carrier protein]

Name of this pathway: Fatty acid biosynthesis - Aquella oligotrophica
KEGG pathway nba00061
Class: Metabolism > Lipid metabolism

## Modules complete in this genome
* beta-Oxidation, acyl-CoA synthesis (M00086)
* Fatty acid biosynthesis, initiation (M00082)
* Fatty acid biosynthesis, elongation (M00083)

## Related pathways
* Citrate cycle (TCA cycle); Fatty acid degradation; beta-Alanine metabolism; Glycerolipid metabolism; Glycerophospholipid metabolism; Pyruvate metabolism; Lipoic acid metabolism
